Organism: Cyphomyrmex costatus. Proteins placed by automatic annotation (unreviewed entries).

Sub-pathway: UDP-alpha-D-xylose from UDP-alpha-D-glucuronate
Step 1 of 1: UDP-glucuronate decarboxylase (EC 4.1.1.35). Genes: ALC62_04556 (A0A195CVA6)
  UDP-alpha-D-glucuronate + H(+) = UDP-alpha-D-xylose + CO2 [RHEA:23916]

Pathway: UDP-alpha-D-xylose biosynthesis (nucleotide-sugar biosynthesis) in Cyphomyrmex costatus.
